L-methionine biosynthesis via salvage pathway in [Pantoea] beijingensis

Class: Amino-acid biosynthesis. Proteins placed by automatic annotation (unreviewed entries).

Sub-pathway: S-methyl-5-thio-alpha-D-ribose 1-phosphate from S-methyl-5'-thioadenosine (hydrolase route)
Step 1 of 2: adenosylhomocysteine nucleosidase (EC 3.2.2.9); methylthioadenosine nucleosidase (EC 3.2.2.16). Genes: mtnN (ED28_18430, A0A443I8Q3)
  S-methyl-5'-thioadenosine + H2O = 5-(methylsulfanyl)-D-ribose + adenine [RHEA:13617]
  5'-deoxyadenosine + H2O = 5-deoxy-D-ribose + adenine [RHEA:29859]
  S-adenosyl-L-homocysteine + H2O = S-(5-deoxy-D-ribos-5-yl)-L-homocysteine + adenine [RHEA:17805]
Step 2 of 2: S-methyl-5-thioribose kinase (EC 2.7.1.100). Genes: mtnK (ED28_07440, A0A443IEU1)
  5-(methylsulfanyl)-D-ribose + ATP = 5-(methylsulfanyl)-alpha-D-ribose 1-phosphate + ADP + H(+) [RHEA:22312]

Sub-pathway: L-methionine from S-methyl-5-thio-alpha-D-ribose 1-phosphate
Step 1 of 6: S-methyl-5-thioribose-1-phosphate isomerase (EC 5.3.1.23). Genes: mtnA (ED28_07435, A0A443IES8)
  5-(methylsulfanyl)-alpha-D-ribose 1-phosphate = 5-(methylsulfanyl)-D-ribulose 1-phosphate [RHEA:19989]
  5-deoxy-alpha-D-ribose 1-phosphate = 5-deoxy-D-ribulose 1-phosphate [RHEA:61296]
Step 2 of 6: methylthioribulose 1-phosphate dehydratase (EC 4.2.1.109). Genes: mtnB (ED28_07420, A0A443IEV0)
  5-(methylsulfanyl)-D-ribulose 1-phosphate = 5-methylsulfanyl-2,3-dioxopentyl phosphate + H2O [RHEA:15549]
Step 3 of 6: acireductone synthase (EC 3.1.3.77). Genes: mtnC (ED28_07425, A0A443IET3)
  5-methylsulfanyl-2,3-dioxopentyl phosphate + H2O = 1,2-dihydroxy-5-(methylsulfanyl)pent-1-en-3-one + phosphate [RHEA:21700]
Step 5 of 6: acireductone dioxygenase (Fe(2+)-requiring) (EC 1.13.11.54); acireductone dioxygenase (Ni(2+)-requiring) (EC 1.13.11.53). Genes: mtnD (ED28_07430, A0A443IES9)
  1,2-dihydroxy-5-(methylsulfanyl)pent-1-en-3-one + O2 = 4-methylsulfanyl-2-oxobutanoate + formate + 2 H(+) [RHEA:24504]
  1,2-dihydroxy-5-(methylsulfanyl)pent-1-en-3-one + O2 = 3-(methylsulfanyl)propanoate + CO + formate + 2 H(+) [RHEA:14161]
